# T cell receptor signaling pathway - Ailuropoda melanoleuca (giant panda)
KEGG pathway aml04660
Organism: Ailuropoda melanoleuca (giant panda) (Eukaryotes > Animals > Mammals > Carnivora)
Projected from a reference pathway through KEGG orthologs, so not all of it need apply to this organism.
Class: Organismal Systems > Immune system

Activation of T lymphocytes is a key event for an efficient response of the immune system. It requires the involvement of the T-cell receptor (TCR) as well as costimulatory molecules such as CD28. Engagement of these receptors through the interaction with a foreign antigen associated with major histocompatibility complex molecules and CD28 counter-receptors B7.1/B7.2, respectively, results in a series of signaling cascades. These cascades comprise an array of protein-tyrosine kinases, phosphatases, GTP-binding proteins and adaptor proteins that regulate generic and specialised functions, leading to T-cell proliferation, cytokine production and differentiation into effector cells.

Interactions and regulation (reference wiring, genes placed by orthology)
Key: -> activation, -| inhibition, => induced expression, =| repressed expression, --- binding, -+- dissociation, ..> indirect effect, -/- lost interaction, ... state change.
PTPRC -> LCK; FYN (dephosphorylation)
FYN -> LCK; ZAP70 (phosphorylation)
LCK -> ZAP70 (phosphorylation)
ZAP70 --- DLG1
ZAP70 -> MAPK13 group (MAPK13, MAPK14, MAPK12, MAPK11); LAT; LCP2 (phosphorylation)
DLG1 --- MAPK13 group
MAPK13 group -> NFATC2 group (NFATC2, NFATC3, NFATC4, NFAT5, NFATC1) (indirect effect)
NFATC2 group => IL2; IL4; IL5; IL10; IFNG; 100473502 [CSF2]; TNF; CDK4
LAT --- GRAP2
GRAP2 --- LCP2
CD4/CD8B --- LCK
CD3E --- FYN (phosphorylation)
CBLB -| LCK; FYN (ubiquitination)
CBLB -| ZAP70 (ubiquitination)
NCK2/NCK1 --- LCP2
NCK2/NCK1 -> PAK1 group (PAK1, PAK2, PAK3, PAK4, PAK5, PAK6) (phosphorylation)
GRB2 --- LAT
GRB2 -> SOS2/SOS1
SOS2/SOS1 -> RASGRP1
RASGRP1 -> HRAS/KRAS/NRAS
HRAS/KRAS/NRAS ..> FOS/JUN
HRAS/KRAS/NRAS -> RAF1
RAF1 -> MAP2K1/MAP2K2 (phosphorylation)
MAP2K1/MAP2K2 -> MAPK3/MAPK1 (phosphorylation)
MAPK3/MAPK1 -> FOS/JUN (phosphorylation)
FOS/JUN => IL2; IL4; IL5; IL10; IFNG; 100473502 [CSF2]; TNF; CDK4
ITK/TEC --- LCP2
ITK/TEC -> VAV3/VAV2/VAV1; PLCG1 (phosphorylation)
VAV3/VAV2/VAV1 --- LCP2
VAV3/VAV2/VAV1 -> CDC42/RHOA
PLCG1 --- LCP2; LAT
PLCG1 is linked to RASGRP1 via Diacylglycerol
PLCG1 -> D-myo-Inositol 1,4,5-trisphosphate
Calcium cation -> PPP3CC group (PPP3CC, PPP3CA, PPP3CB, CHP1, PPP3R2, PPP3R1, CHP2)
PPP3CC group -> NFATC2 group (dephosphorylation)
PTPN6 --- PDCD1; CTLA4
PTPN6 -| ZAP70; PIK3CG group (PIK3CG, PIK3CB, PIK3CA, PIK3CD, PIK3R2, PIK3R1, PIK3R5, PIK3R3) (dephosphorylation)
PIK3CG group is linked to AKT2/AKT3/AKT1 via Phosphatidylinositol-3,4,5-trisphosphate
AKT2/AKT3/AKT1 -| GSK3B (phosphorylation)
AKT2/AKT3/AKT1 -> MAP3K8 (phosphorylation)
MAP3K8 -> MAP3K14 (phosphorylation)
MAP3K14 -> the complex of IKBKB + IKBKG + CHUK (phosphorylation)
GSK3B -| NFATC2 group (phosphorylation)
BCL10 --- MAP3K7
MAP3K7 -> IKBKB (phosphorylation)
IKBKB phosphorylates NFKBIB/NFKBIA/NFKBIE
NFKBIB/NFKBIA/NFKBIE -+- NFKB1/RELA
NFKB1/RELA => IL2; IL4; IL5; IL10; IFNG; 100473502 [CSF2]; TNF; CDK4
the complex of MALT1 + BCL10 + CARD11 -> IKBKG (ubiquitination)
MAP2K7 -> MAP3K7 (phosphorylation)
ICOS -> CD40LG; PIK3CG group
CD28 -> GRB2; PIK3CG group

Genes
100478379: uncharacterized LOC100478379 [K10784]
100477837: t-cell receptor beta chain T17T-22-like [K10785]
CD3D (100484718): t-cell surface glycoprotein CD3 delta chain-like [K06450]
CD3E (100482462): t-cell surface glycoprotein CD3 epsilon chain-like [K06451]
CD3G (100484468): t-cell surface glycoprotein CD3 gamma chain-like [K06452]
CD4 (100482689): t-cell surface glycoprotein CD4-like [K06454]
CD8B (100484695): t-cell surface glycoprotein CD8 beta chain-like [K06459]
PTPRC (100474611): protein tyrosine phosphatase, receptor type, C [K06478; EC 3.1.3.48]
LCK (100477981): lymphocyte-specific protein tyrosine kinase [K05856; EC 2.7.10.2]
FYN (100470931): tyrosine-protein kinase Fyn-like [K05703; EC 2.7.10.2]
ZAP70 (100473238): tyrosine-protein kinase ZAP-70-like [K07360; EC 2.7.10.2]
LCP2 (100463836): lymphocyte cytosolic protein 2 (SH2 domain containing leukocyte protein of 76kDa) [K07361]
LAT (100474155): linker for activation of T-cells family member 1-like [K07362]
ITK (100475688): IL2-inducible T-cell kinase [K07363; EC 2.7.10.2]
TEC (100463806): tec protein tyrosine kinase [K07364; EC 2.7.10.2]
NCK2 (100475197): NCK adaptor protein 2 [K07365, K19862]
NCK1 (100471786): NCK adaptor protein 1 [K07365]
VAV3 (100480126): vav 3 guanine nucleotide exchange factor [K05730]
VAV2 (100480092): vav 2 guanine nucleotide exchange factor [K05730]
VAV1 (100476091): proto-oncogene vav-like [K05730]
GRAP2 (100464140): GRB2-related adapter protein 2-like [K07366]
GRB2 (100468916): growth factor receptor-bound protein 2-like [K04364]
PAK1 (100472811): serine/threonine-protein kinase PAK 1-like [K04409; EC 2.7.11.1]
PAK2 (100475388): serine/threonine-protein kinase PAK 2-like [K04410; EC 2.7.11.1]
PAK3 (100481001): p21 protein (Cdc42/Rac)-activated kinase 3 [K05733; EC 2.7.11.1]
PAK4 (100470043): serine/threonine-protein kinase PAK 4-like [K05734; EC 2.7.11.1]
PAK6 (100464295): serine/threonine-protein kinase PAK 6-like [K05735; EC 2.7.11.1]
PAK5 (100481254): p21 protein (Cdc42/Rac)-activated kinase 7 [K05736; EC 2.7.11.1]
RHOA (100476723): transforming protein RhoA-like [K04513]
CDC42 (100465076): cell division control protein 42 homolog [K04393]
DLG1 (100481489): discs, large homolog 1 (Drosophila) [K12076]
MAPK13 (100465223): mitogen-activated protein kinase 13-like [K04441; EC 2.7.11.24]
MAPK14 (100465476): mitogen-activated protein kinase 14-like [K04441; EC 2.7.11.24]
MAPK12 (100480235): mitogen-activated protein kinase 12-like [K04441; EC 2.7.11.24]
MAPK11 (100480483): mitogen-activated protein kinase 11-like [K04441; EC 2.7.11.24]
PLCG1 (100480586): 1-phosphatidylinositol-4 [K01116; EC 3.1.4.11]
PPP3CC (100477289): protein phosphatase 3, catalytic subunit, gamma isozyme [K04348; EC 3.1.3.16]
PPP3CA (100467653): serine/threonine-protein phosphatase 2B catalytic subunit alpha isoform-like [K04348; EC 3.1.3.16]
PPP3CB (100474970): serine/threonine-protein phosphatase 2B catalytic subunit beta isoform-like [K04348; EC 3.1.3.16]
CHP1 (100481722): calcium-binding protein p22-like [K06268]
PPP3R2 (100474742): calcineurin subunit B type 2-like [K06268]
PPP3R1 (100467683): calcineurin subunit B type 1-like [K06268]
CHP2 (100478257): calcineurin B homologous protein 2-like [K06268]
NFATC2 (100464798): nuclear factor of activated T-cells, cytoplasmic, calcineurin-dependent 2 [K04446, K17332]
NFATC3 (100477832): nuclear factor of activated T-cells, cytoplasmic, calcineurin-dependent 3 [K04446, K17333]
NFATC4 (100471691): nuclear factor of activated T-cells [K04446]
NFAT5 (100474909): nuclear factor of activated T-cells 5, tonicity-responsive [K04446]
NFATC1 (100470861): nuclear factor of activated T-cells, cytoplasmic, calcineurin-dependent 1 [K04446]
SOS2 (100474396): son of sevenless homolog 2 (Drosophila) [K03099]
SOS1 (100482526): son of sevenless homolog 1 (Drosophila) [K03099]
RASGRP1 (100483012): RAS guanyl releasing protein 1 (calcium and DAG-regulated) [K04350]
HRAS (100473836): GTPase HRas-like [K02833]
KRAS (100483919): GTPase KRas-like [K07827]
NRAS (100464196): GTPase NRas-like [K07828]
RAF1 (100482255): v-raf-1 murine leukemia viral oncogene homolog 1 [K04366; EC 2.7.11.1]
MAP2K1 (100478039): mitogen-activated protein kinase kinase 1 [K04368; EC 2.7.12.2]
MAP2K2 (100465700): dual specificity mitogen-activated protein kinase kinase 2-like [K04369; EC 2.7.12.2]
MAPK3 (100472388): mitogen-activated protein kinase 3-like [K04371; EC 2.7.11.24]
MAPK1 (100470035): mitogen-activated protein kinase 1-like [K04371; EC 2.7.11.24]
FOS (100474867): proto-oncogene c-Fos-like [K04379]
JUN (100483834): transcription factor AP-1-like [K04448]
CARD11 (100470562): caspase recruitment domain-containing protein 11-like [K07367]
BCL10 (100473529): b-cell lymphoma/leukemia 10-like [K07368]
MALT1 (100478097): mucosa associated lymphoid tissue lymphoma translocation gene 1 [K07369; EC 3.4.22.-]
MAP3K7 (100466506): mitogen-activated protein kinase kinase kinase 7 [K04427; EC 2.7.11.25]
MAP2K7 (100475975): dual specificity mitogen-activated protein kinase kinase 7-like [K04431; EC 2.7.12.2]
CHUK (100464675): conserved helix-loop-helix ubiquitous kinase [K04467; EC 2.7.11.10]
IKBKB (100471679): inhibitor of kappa light polypeptide gene enhancer in B-cells, kinase beta [K07209; EC 2.7.11.10]
IKBKG (100470223): inhibitor of kappa light polypeptide gene enhancer in B-cells, kinase gamma [K07210]
NFKB1 (100467906): nuclear factor NF-kappa-B p105 subunit [K02580]
RELA (100480158): transcription factor p65-like [K04735]
NFKBIA (100466997): NF-kappa-B inhibitor alpha-like [K04734]
NFKBIB (100466767): NF-kappa-B inhibitor beta-like [K02581]
NFKBIE (100481976): NF-kappa-B inhibitor epsilon-like [K05872]
CD28 (100477902): t-cell-specific surface glycoprotein CD28-like [K06470]
ICOS (100477144): inducible T-cell costimulator-like [K06713]
CD40LG (100467917): CD40 ligand-like [K03161]
PIK3R2 (100475291): phosphatidylinositol 3-kinase regulatory subunit beta-like [K02649]
PIK3R1 (100483828): phosphatidylinositol 3-kinase regulatory subunit alpha-like [K02649]
PIK3R5 (100477067): phosphoinositide 3-kinase regulatory subunit 5-like [K02649]
PIK3R3 (100467916): phosphatidylinositol 3-kinase regulatory subunit gamma-like [K02649]
PIK3CG (100470322): phosphatidylinositol-4 [K00922; EC 2.7.1.153]
PIK3CB (100463775): phosphatidylinositol-4,5-bisphosphate 3-kinase, catalytic subunit beta [K00922; EC 2.7.1.153]
PIK3CA (100479294): phosphatidylinositol-4 [K00922; EC 2.7.1.153]
PIK3CD (100479580): phosphatidylinositol-4 [K00922; EC 2.7.1.153]
PDK1 (100483652): pyruvate dehydrogenase [lipoamide] kinase isozyme 1-like [K12077; EC 2.7.11.2]
AKT2 (100468763): v-akt murine thymoma viral oncogene homolog 2 [K04456; EC 2.7.11.1]
AKT3 (100480414): v-akt murine thymoma viral oncogene homolog 3 (protein kinase B, gamma) [K04456; EC 2.7.11.1]
AKT1 (100465793): RAC-alpha serine/threonine-protein kinase-like [K04456; EC 2.7.11.1]
MAP3K8 (100480593): mitogen-activated protein kinase kinase kinase 8 [K04415; EC 2.7.11.25]
MAP3K14 (100472260): mitogen-activated protein kinase kinase kinase 14 [K04466; EC 2.7.11.25]
GSK3B (100479224): glycogen synthase kinase 3 beta [K03083; EC 2.7.11.26]
PDCD1 (100476574): programmed cell death protein 1-like [K06744]
CTLA4 (100477398): cytotoxic T-lymphocyte protein 4-like [K06538]
PTPN6 (100473539): protein tyrosine phosphatase, non-receptor type 6 [K05697; EC 3.1.3.48]
CBL (100470573): Cbl proto-oncogene, E3 ubiquitin protein ligase [K04707; EC 2.3.2.27]
CBLB (100473515): Cbl proto-oncogene, E3 ubiquitin protein ligase B [K22517; EC 2.3.2.27]
CBLC (100478173): Cbl proto-oncogene, E3 ubiquitin protein ligase C [K04707; EC 2.3.2.27]
IL2 (100480862): interleukin 2 [K05429]
IL4 (100482473): interleukin 4 [K05430]
IL5 (100482219): interleukin-5-like [K05428]
IL10 (100481671): interleukin-10-like [K05443]
IFNG (100462659): interferon, gamma [K04687]
100473502: uncharacterized LOC100473502 [K05427]
TNF (100471563): tumor necrosis factor-like [K03156]
CDK4 (100481236): cell division protein kinase 4-like [K02089; EC 2.7.11.22]
